Organism: Hydrogenovibrio thermophilus. Proteins placed by automatic annotation (unreviewed entries).

Sub-pathway: IMP from 5-formamido-1-(5-phospho-D-ribosyl)imidazole-4-carboxamide
Step 1 of 1: IMP cyclohydrolase (EC 3.5.4.10); phosphoribosylaminoimidazolecarboxamide formyltransferase (EC 2.1.2.3). Genes: purH (EPV75_02800, A0A410H1B4)
  IMP + H2O = 5-formamido-1-(5-phospho-D-ribosyl)imidazole-4-carboxamide [RHEA:18445]
  (6R)-10-formyltetrahydrofolate + 5-amino-1-(5-phospho-beta-D-ribosyl)imidazole-4-carboxamide = 5-formamido-1-(5-phospho-D-ribosyl)imidazole-4-carboxamide + (6S)-5,6,7,8-tetrahydrofolate [RHEA:22192]

Sub-pathway: N(1)-(5-phospho-D-ribosyl)glycinamide from 5-phospho-alpha-D-ribose 1-diphosphate
Step 1 of 2: amidophosphoribosyltransferase (EC 2.4.2.14). Genes: purF (EPV75_04595, A0A410H2G6)
  5-phospho-beta-D-ribosylamine + L-glutamate + diphosphate = 5-phospho-alpha-D-ribose 1-diphosphate + L-glutamine + H2O [RHEA:14905]
Step 2 of 2: phosphoribosylamine--glycine ligase (EC 6.3.4.13). Genes: purD (EPV75_02795, A0A451G592)
  5-phospho-beta-D-ribosylamine + glycine + ATP = N(1)-(5-phospho-beta-D-ribosyl)glycinamide + ADP + phosphate + H(+) [RHEA:17453]

Sub-pathway: N(2)-formyl-N(1)-(5-phospho-D-ribosyl)glycinamide from N(1)-(5-phospho-D-ribosyl)glycinamide (10-formyl THF route)
Step 1 of 1: phosphoribosylglycinamide formyltransferase 1 (EC 2.1.2.2). Genes: purN (EPV75_05860, A0A410H2S4)
  N(1)-(5-phospho-beta-D-ribosyl)glycinamide + (6R)-10-formyltetrahydrofolate = N(2)-formyl-N(1)-(5-phospho-beta-D-ribosyl)glycinamide + (6S)-5,6,7,8-tetrahydrofolate + H(+) [RHEA:15053]

Sub-pathway: N(2)-formyl-N(1)-(5-phospho-D-ribosyl)glycinamide from N(1)-(5-phospho-D-ribosyl)glycinamide (formate route)
Step 1 of 1: phosphoribosylglycinamide formyltransferase 2 (EC 6.3.1.21). Genes: purT (EPV75_11720, A0A410H5T2)
  N(1)-(5-phospho-beta-D-ribosyl)glycinamide + formate + ATP = N(2)-formyl-N(1)-(5-phospho-beta-D-ribosyl)glycinamide + ADP + phosphate + H(+) [RHEA:24829]

Sub-pathway: 5-amino-1-(5-phospho-D-ribosyl)imidazole from N(2)-formyl-N(1)-(5-phospho-D-ribosyl)glycinamide
Step 1 of 2: phosphoribosylformylglycinamidine synthase (EC 6.3.5.3). Genes: purL (EPV75_08365, A0A410H450)
  N(2)-formyl-N(1)-(5-phospho-beta-D-ribosyl)glycinamide + L-glutamine + ATP + H2O = 2-formamido-N(1)-(5-O-phospho-beta-D-ribosyl)acetamidine + L-glutamate + ADP + phosphate + H(+) [RHEA:17129]
Step 2 of 2: phosphoribosylformylglycinamidine cyclo-ligase (EC 6.3.3.1). Genes: purM (EPV75_05865, A0A410H2V5)
  2-formamido-N(1)-(5-O-phospho-beta-D-ribosyl)acetamidine + ATP = 5-amino-1-(5-phospho-beta-D-ribosyl)imidazole + ADP + phosphate + H(+) [RHEA:23032]

Sub-pathway: 5-amino-1-(5-phospho-D-ribosyl)imidazole-4-carboxylate from 5-amino-1-(5-phospho-D-ribosyl)imidazole (N5-CAIR route)
Step 1 of 2: 5-(carboxyamino)imidazole ribonucleotide synthase (EC 6.3.4.18). Genes: purK (EPV75_10025, A0A410H4W4)
  5-amino-1-(5-phospho-beta-D-ribosyl)imidazole + hydrogencarbonate + ATP = 5-carboxyamino-1-(5-phospho-D-ribosyl)imidazole + ADP + phosphate + 2 H(+) [RHEA:19317]
Step 2 of 2: 5-(carboxyamino)imidazole ribonucleotide mutase (EC 5.4.99.18). Genes: purE (EPV75_10030, A0A410H6F3)
  5-carboxyamino-1-(5-phospho-D-ribosyl)imidazole + H(+) = 5-amino-1-(5-phospho-D-ribosyl)imidazole-4-carboxylate [RHEA:13193]

Sub-pathway: 5-amino-1-(5-phospho-D-ribosyl)imidazole-4-carboxamide from 5-amino-1-(5-phospho-D-ribosyl)imidazole-4-carboxylate
Step 1 of 2: phosphoribosylaminoimidazolesuccinocarboxamide synthase (EC 6.3.2.6). Genes: purC (EPV75_01825, A0A451G4T3)
  5-amino-1-(5-phospho-D-ribosyl)imidazole-4-carboxylate + L-aspartate + ATP = (2S)-2-[5-amino-1-(5-phospho-beta-D-ribosyl)imidazole-4-carboxamido]succinate + ADP + phosphate + 2 H(+) [RHEA:22628]
Step 2 of 2: adenylosuccinate lyase (EC 4.3.2.2). Genes: EPV75_06230 (A0A410H2Z4)
  (2S)-2-[5-amino-1-(5-phospho-beta-D-ribosyl)imidazole-4-carboxamido]succinate = 5-amino-1-(5-phospho-beta-D-ribosyl)imidazole-4-carboxamide + fumarate [RHEA:23920]
  N(6)-(1,2-dicarboxyethyl)-AMP = fumarate + AMP [RHEA:16853]

Sub-pathway: formate from 10-formyl-5,6,7,8-tetrahydrofolate
Step 1 of 1: formyltetrahydrofolate deformylase (EC 3.5.1.10). Genes: purU (EPV75_10295, A0A410H541), purU (EPV75_11345, A0A410H5L6)
  (6R)-10-formyltetrahydrofolate + H2O = (6S)-5,6,7,8-tetrahydrofolate + formate + H(+) [RHEA:19833]

Pathway: IMP biosynthesis via de novo pathway (purine metabolism) in Hydrogenovibrio thermophilus.
